Organism: Triticum dicoccoides
Source: MapMan bin assignment (PLAZA 5.0)

Genes assigned to this bin (6):
- LOC119287951 (probable lysophospholipase BODYGUARD 1)
- LOC119330135 (probable lysophospholipase BODYGUARD 1)
- LOC119362350 (probable lysophospholipase BODYGUARD 4)
- TRIDC1AG028150
- TRIDC1BG032490
- TRIDC2AG011760

MapMan bin: Cell wall organisation > cutin and suberin > cutin polyester biosynthesis > lysophospholipase (BDG)
Identifier: 21.9.5.1
Parent bin: Cell wall organisation > cutin and suberin > cutin polyester biosynthesis
